Organism: Daucus carota
Source: MapMan bin assignment (PLAZA 5.0)

Genes assigned to this bin (1):
- DCAR_009186

MapMan bin: Phytohormone action > ethylene > perception and signal transduction > signal transducer EIN2 kinase (CTR1)
Identifier: 11.5.2.5
Parent bin: Phytohormone action > ethylene > perception and signal transduction
